Carnitine biosynthesis in Acyrthosiphon pisum

Class: Amine and polyamine biosynthesis. Proteins placed by automatic annotation (unreviewed entries).

Member: trimethyllysine dioxygenase (EC 1.14.11.8). Genes: ACYPI008997 (C4WXU3)
  N(6),N(6),N(6)-trimethyl-L-lysine + 2-oxoglutarate + O2 = (3S)-3-hydroxy-N(6),N(6),N(6)-trimethyl-L-lysine + succinate + CO2 [RHEA:14181]
Other members. Genes: 100168280 (A0A8R1TH23)
